NAD(+) biosynthesis in Amphiprion percula

Class: Cofactor biosynthesis. Proteins placed by automatic annotation (unreviewed entries).

Sub-pathway: nicotinamide D-ribonucleotide from 5-phospho-alpha-D-ribose 1-diphosphate and nicotinamide
Step 1 of 1: nicotinamide phosphoribosyltransferase (EC 2.4.2.12). Genes: ENSAPEG00000018310.1 (A0A3P8TLG2), ENSAPEG00000023920.1 (A0A3P8UDR3)
  beta-nicotinamide D-ribonucleotide + diphosphate = 5-phospho-alpha-D-ribose 1-diphosphate + nicotinamide + H(+) [RHEA:16149]

Sub-pathway: nicotinate D-ribonucleotide from nicotinate
Step 1 of 1: nicotinate phosphoribosyltransferase (EC 6.3.4.21). Genes: ENSAPEG00000019436.1 (A0A3P8TRW6)
  5-phospho-alpha-D-ribose 1-diphosphate + nicotinate + ATP + H2O = nicotinate beta-D-ribonucleotide + ADP + phosphate + diphosphate [RHEA:36163]

Sub-pathway: quinolinate from L-kynurenine
Step 1 of 3: kynurenine 3-monooxygenase (EC 1.14.13.9). Genes: KMO (A0A3P8S2Y2)
  L-kynurenine + NADPH + O2 + H(+) = 3-hydroxy-L-kynurenine + NADP(+) + H2O [RHEA:20545]
Step 2 of 3: kynureninase (EC 3.7.1.3). Genes: KYNU (A0A3P8RNM6)
  L-kynurenine + H2O = anthranilate + L-alanine + H(+) [RHEA:16813]
  3-hydroxy-L-kynurenine + H2O = 3-hydroxyanthranilate + L-alanine + H(+) [RHEA:25143]
Step 3 of 3: 3-hydroxyanthranilate 3,4-dioxygenase (EC 1.13.11.6). Genes: HAAO (A0A3P8SA79)
  3-hydroxyanthranilate + O2 = (2Z,4Z)-2-amino-3-carboxymuconate 6-semialdehyde [RHEA:17953]

Sub-pathway: nicotinate D-ribonucleotide from quinolinate
Step 1 of 1: nicotinate-nucleotide diphosphorylase (carboxylating) (EC 2.4.2.19). Genes: ENSAPEG00000013390.1 (A0A3P8T4Z0)
  nicotinate beta-D-ribonucleotide + CO2 + diphosphate = quinolinate + 5-phospho-alpha-D-ribose 1-diphosphate + 2 H(+) [RHEA:12733]

Sub-pathway: deamido-NAD(+) from nicotinate D-ribonucleotide
Step 1 of 1: nicotinate-nucleotide adenylyltransferase (EC 2.7.7.18); nicotinamide-nucleotide adenylyltransferase (EC 2.7.7.1). Genes: ENSAPEG00000006544.1 (A0A3P8S8T6), ENSAPEG00000016768.1 (A0A3P8TFW3), ENSAPEG00000018361.1 (A0A3P8TJ34)
  nicotinate beta-D-ribonucleotide + ATP + H(+) = deamido-NAD(+) + diphosphate [RHEA:22860]
  beta-nicotinamide D-ribonucleotide + ATP + H(+) = diphosphate + NAD(+) [RHEA:21360]

Sub-pathway: NAD(+) from deamido-NAD(+) (L-Gln route)
Step 1 of 1: NAD(+) synthase (glutamine-hydrolyzing) (EC 6.3.5.1). Genes: ENSAPEG00000003083.1 (A0A3P8RW69)
  deamido-NAD(+) + L-glutamine + ATP + H2O = L-glutamate + AMP + diphosphate + NAD(+) + H(+) [RHEA:24384]
